Regulon: snap_masked-scaffold3590-abinit-gene-0.14 targets
Species: Eragrostis tef
Database: PlantRegMap
Method: promoter motif matches that lie in conserved elements or pass the FunTFBS conservation filter

Targets with a functional binding site (FunTFBS) (35):
maker-scaffold593-augustus-gene-0.14, maker-scaffold9168-augustus-gene-0.16, snap_masked-scaffold10520-abinit-gene-0.5, maker-scaffold217-snap-gene-1.57, maker-scaffold5976-augustus-gene-0.10, maker-scaffold12491-augustus-gene-0.12, maker-scaffold3805-augustus-gene-1.22, augustus_masked-scaffold3763-abinit-gene-0.3, maker-scaffold1899-augustus-gene-1.24, snap_masked-scaffold13916-abinit-gene-0.6, maker-scaffold1404-augustus-gene-2.21, snap_masked-scaffold3715-abinit-gene-0.20, maker-scaffold3496-augustus-gene-0.35, maker-scaffold71-augustus-gene-0.34, maker-scaffold635-augustus-gene-0.36, augustus_masked-scaffold10511-abinit-gene-0.0, augustus_masked-scaffold1867-abinit-gene-1.0, maker-scaffold4578-snap-gene-1.11, maker-scaffold263-snap-gene-0.51, maker-scaffold4484-snap-gene-0.38, maker-scaffold6306-snap-gene-0.45, maker-scaffold3379-snap-gene-1.13, maker-scaffold2394-augustus-gene-1.31, maker-scaffold3619-snap-gene-0.15, maker-scaffold1899-snap-gene-1.35,
maker-scaffold4452-snap-gene-0.30, maker-scaffold146-augustus-gene-0.34, maker-scaffold635-snap-gene-0.43, maker-scaffold263-augustus-gene-0.48, maker-scaffold1362-augustus-gene-1.34, maker-scaffold902-augustus-gene-0.42, augustus_masked-scaffold5306-abinit-gene-0.5, maker-scaffold489-snap-gene-2.58, maker-scaffold8050-augustus-gene-1.11, maker-scaffold587-augustus-gene-2.28

Targets with a motif in a conserved element (34):
augustus_masked-scaffold11639-abinit-gene-0.12, augustus_masked-scaffold664-abinit-gene-0.7, maker-scaffold10002-snap-gene-0.52, maker-scaffold10585-augustus-gene-0.27, maker-scaffold10898-snap-gene-0.25, maker-scaffold1135-snap-gene-0.50, maker-scaffold13065-snap-gene-0.27, maker-scaffold14142-snap-gene-0.36, maker-scaffold1513-augustus-gene-0.31, maker-scaffold18782-snap-gene-0.6, maker-scaffold217-augustus-gene-0.33, maker-scaffold258-augustus-gene-0.42, maker-scaffold2616-augustus-gene-2.31, maker-scaffold377-augustus-gene-0.17, maker-scaffold3894-augustus-gene-0.17, maker-scaffold4061-augustus-gene-0.8, maker-scaffold433-snap-gene-0.37, maker-scaffold4420-augustus-gene-1.24, maker-scaffold4548-snap-gene-0.42, maker-scaffold4691-snap-gene-0.41, maker-scaffold4739-snap-gene-0.34, maker-scaffold5557-snap-gene-0.31, maker-scaffold561-augustus-gene-1.51, maker-scaffold6229-augustus-gene-1.29, maker-scaffold651-augustus-gene-0.36,
maker-scaffold6890-augustus-gene-0.22, maker-scaffold7251-snap-gene-0.13, maker-scaffold7258-augustus-gene-0.26, maker-scaffold8406-snap-gene-0.30, maker-scaffold917-augustus-gene-1.25, maker-scaffold9197-augustus-gene-0.30, maker-scaffold9972-augustus-gene-0.43, snap_masked-scaffold390-abinit-gene-1.17, snap_masked-scaffold433-abinit-gene-0.22
